One subsystem of AGORA2 uncultured Clostridium sp ERR1022467, a genome-scale metabolic model of uncultured Clostridium sp ERR1022467, version 2.01: 11 reactions and 23 genes.

reaction | equation | compartment | EC | gene rule | PMID
D-Fructose 1-Phosphate D-Glyceraldehyde-3-Phosphate-Lyase | D-Fructose 1-phosphate <=> Dihydroxyacetone phosphate + D-Glyceraldehyde | cytosol | 4.1.2.13 | uncultured_Clostridium_sp_ERR1022467.RAST.CDS.331 or uncultured_Clostridium_sp_ERR1022467.RAST.CDS.6787 or uncultured_Clostridium_sp_ERR1022467.RAST.CDS.3331 | -
Rhamnulose-1-phosphate aldolase | L-Rhamnulose 1-phosphate <=> Dihydroxyacetone phosphate + (S)-lactaldehyde | cytosol | 4.1.2.19 | uncultured_Clostridium_sp_ERR1022467.RAST.CDS.3835 or uncultured_Clostridium_sp_ERR1022467.RAST.CDS.8480 | -
L-fucose isomerase | L-fucose <=> L-fuculose | cytosol | 5.3.1.25 | uncultured_Clostridium_sp_ERR1022467.RAST.CDS.1770 or uncultured_Clostridium_sp_ERR1022467.RAST.CDS.7068 | -
Hexokinase (D-Fructose:ATP) | ATP + D-Fructose => ADP + D-Fructose 6-phosphate + H+ | cytosol | 2.7.1.1, 2.7.1.4 | uncultured_Clostridium_sp_ERR1022467.RAST.CDS.267 or uncultured_Clostridium_sp_ERR1022467.RAST.CDS.2585 or uncultured_Clostridium_sp_ERR1022467.RAST.CDS.6624 | -
Mannose-6-Phosphate Isomerase | D-Mannose 6-phosphate <=> D-Fructose 6-phosphate | cytosol | 5.3.1.8 | uncultured_Clostridium_sp_ERR1022467.RAST.CDS.7077 or uncultured_Clostridium_sp_ERR1022467.RAST.CDS.327 | -
mannose-1-phosphate guanylyltransferase | GTP + H+ + D-Mannose 1-phosphate => GDP-alpha-D-mannose(2-) + Diphosphate | cytosol | 2.7.7.13 | uncultured_Clostridium_sp_ERR1022467.RAST.CDS.5096 | -
Mannose-1-Phosphate Guanylyltransferase (GDP) | GDP + H+ + D-Mannose 1-phosphate => GDP-alpha-D-mannose(2-) + phosphate | cytosol | 2.7.7.22 | uncultured_Clostridium_sp_ERR1022467.RAST.CDS.5096 | -
Alpha-galactosidase (EC 3.2.1.22) | H2O + mannotriose (beta-1,4) <=> D-Galactose + Melibiose | cytosol | 3.2.1.22 | uncultured_Clostridium_sp_ERR1022467.RAST.CDS.6970 or uncultured_Clostridium_sp_ERR1022467.RAST.CDS.2062 or uncultured_Clostridium_sp_ERR1022467.RAST.CDS.4212 or uncultured_Clostridium_sp_ERR1022467.RAST.CDS.6670 | -
Phosphomannomutase | D-Mannose 1-phosphate <=> D-Mannose 6-phosphate | cytosol | 5.4.2.8 | uncultured_Clostridium_sp_ERR1022467.RAST.CDS.4811 or uncultured_Clostridium_sp_ERR1022467.RAST.CDS.2724 | -
L-rhamnose isomerase | L-Rhamnose <=> L-Rhamnulose | cytosol | 5.3.1.14 | uncultured_Clostridium_sp_ERR1022467.RAST.CDS.7627 | -
rhamnulokinase | ATP + L-Rhamnulose => ADP + H+ + L-Rhamnulose 1-phosphate | cytosol | 2.7.1.5 | uncultured_Clostridium_sp_ERR1022467.RAST.CDS.7067 or uncultured_Clostridium_sp_ERR1022467.RAST.CDS.4447 or uncultured_Clostridium_sp_ERR1022467.RAST.CDS.7628 | -

Genes: uncultured_Clostridium_sp_ERR1022467.RAST.CDS.331, uncultured_Clostridium_sp_ERR1022467.RAST.CDS.6787, uncultured_Clostridium_sp_ERR1022467.RAST.CDS.3331, uncultured_Clostridium_sp_ERR1022467.RAST.CDS.1770, uncultured_Clostridium_sp_ERR1022467.RAST.CDS.7068, uncultured_Clostridium_sp_ERR1022467.RAST.CDS.267, uncultured_Clostridium_sp_ERR1022467.RAST.CDS.2585, uncultured_Clostridium_sp_ERR1022467.RAST.CDS.6624, uncultured_Clostridium_sp_ERR1022467.RAST.CDS.5096, uncultured_Clostridium_sp_ERR1022467.RAST.CDS.7077, uncultured_Clostridium_sp_ERR1022467.RAST.CDS.327, uncultured_Clostridium_sp_ERR1022467.RAST.CDS.6970, uncultured_Clostridium_sp_ERR1022467.RAST.CDS.2062, uncultured_Clostridium_sp_ERR1022467.RAST.CDS.4212, uncultured_Clostridium_sp_ERR1022467.RAST.CDS.6670, uncultured_Clostridium_sp_ERR1022467.RAST.CDS.4811, uncultured_Clostridium_sp_ERR1022467.RAST.CDS.2724, uncultured_Clostridium_sp_ERR1022467.RAST.CDS.7627, uncultured_Clostridium_sp_ERR1022467.RAST.CDS.7067, uncultured_Clostridium_sp_ERR1022467.RAST.CDS.4447, uncultured_Clostridium_sp_ERR1022467.RAST.CDS.7628, uncultured_Clostridium_sp_ERR1022467.RAST.CDS.3835, uncultured_Clostridium_sp_ERR1022467.RAST.CDS.8480

Subsystem: Fructose and mannose metabolism